oleate biosynthesis I (plants)

Organism: Brassica oleracea var. oleracea
Source: Boleracea_oleraceaCyc enzyme list, placed on PMN pathways by enzyme name (computationally predicted pathway/genome database)

Reaction steps:
1. a stearoyl-[acp] + 2 reduced ferredoxin [iron-sulfur] cluster + dioxygen + 2 H+ => an oleoyl-[acp] + 2 oxidized ferredoxin [iron-sulfur] cluster + 2 H2O (EC 1.14.19.2; RXN-7903)
   enzyme: stearoyl-[acyl-carrier-protein] 9-desaturase, encoded by Bo9g163350, Bo3g036780, Bo1g156250, Bo9g163320, Bo4g020990, Bo3g055760, Bo4g194560
2. an oleoyl-[acp] + H2O => a soluble [acyl-carrier protein] + oleate + H+ (EC 3.1.2.14; 3.1.2.14-RXN)
   enzyme: Oleoyl-[acyl-carrier-protein] hydrolase, encoded by Bo4g133320, Bo7g031390, Bo6g042650, Bo5g009040, Bo3g083870, Bo4g157520, Bo8g112430, Bo8g055880
3. oleate + coenzyme A + ATP => oleoyl-CoA + AMP + diphosphate (EC 6.2.1.3; RXN-9644)
   enzyme: acyl-CoA synthetase, encoded by Bo4g120480, Bo3g060350, Bo4g004700, Bo7g063550, Bo4g165340, Bo1g037210, Bo4g078810, Bo6g083260, Bo9g090940, Bo5g144910, Bo7g111660, Bo3g161980, Bo4g198550, Bo5g076220, Bo2g109060, Bo9g030940, Bo4g004690, Bo7g093680, Bo3g039570, Bo3g084160

Genes (35): Bo9g163350, Bo3g036780, Bo1g156250, Bo9g163320, Bo4g020990, Bo3g055760, Bo4g194560, Bo4g133320, Bo7g031390, Bo6g042650, Bo5g009040, Bo3g083870, Bo4g157520, Bo8g112430, Bo8g055880, Bo4g120480, Bo3g060350, Bo4g004700, Bo7g063550, Bo4g165340, Bo1g037210, Bo4g078810, Bo6g083260, Bo9g090940, Bo5g144910, Bo7g111660, Bo3g161980, Bo4g198550, Bo5g076220, Bo2g109060, Bo9g030940, Bo4g004690, Bo7g093680, Bo3g039570, Bo3g084160

Identifier: PWY-5147
Synonyms: stearoyl-ACP desaturation pathway
Pathway class: Oleate Biosynthesis
Part of: superpathway of fatty acid biosynthesis II (plant)
Linked pathways: a stearoyl-[acp] -> stearate biosynthesis II (bacteria and plants)
Evidence in the reference record: computational

Summary (from the reference record of this pathway):
In most plants, the primary products of the fatty acid biosynthesis pathway (fatty acid elongation -- saturated) are palmitoyl-ACP (16:0-ACP) and stearoyl-ACP (18:0-ACP) which give rise to the two commonly found saturated fatty acids palmitate (16:0) and stearate (18:0) respectively. In addition to saturated fatty acids, plants also produce a large amount of unsaturated fatty acids such as 16:1, 16:2, 16:3, 18:1, 18:2, and 18:3. Stearoyl-ACP desaturase (a delta9 desaturase) is ubiquitous to plants. It introduces the first double bond to stearoyl-ACP in generating oleoyl-ACP (18:1-ACP) which gives rise to oleate (18:1), the most common mono-unsaturated fatty acid. After free oleate and palmitate have been incorporated into lipids, additional double bounds are inserted to give rise to 16:1, 16:2, 16:3, 18:2, and 18:3 unsaturated fatty acids (glycolipid desaturation, phospholipid desaturation).
